# Multi-process regulation > Programmed Cell Death (PCD) system

Organism: Zostera marina
Source: MapMan bin assignment (PLAZA 5.0)

Multi-process regulation > Programmed Cell Death (PCD) system > PCD regulatory protein (LSD/LOL) (3):
- Zosma03g34750
- Zosma256g00090
- Zosma06g03400

Multi-process regulation > Programmed Cell Death (PCD) system > PCD regulatory factor (ILP) (2):
- Zosma03g23630
- Zosma04g05260

Multi-process regulation > Programmed Cell Death (PCD) system > PCD regulatory protein (CAD1) (1):
- Zosma01g05590

Multi-process regulation > Programmed Cell Death (PCD) system > LSD-interacting PCD regulatory protein (GILP) (1):
Zosma01g41260

Multi-process regulation > Programmed Cell Death (PCD) system > PCD suppressor (BI-1) (1):
Zosma06g26850

Multi-process regulation > Programmed Cell Death (PCD) system > vacuole-mediated cell death (21):
Zosma07g04850, Zosma02g11000, Zosma06g05710, Zosma01g12680, Zosma03g31400, Zosma06g16630, Zosma02g10870, Zosma04g12760, Zosma04g13900, Zosma02g15390, Zosma07g03580, Zosma06g19130, Zosma04g12770, Zosma02g20430, Zosma02g17990, Zosma01g29660, Zosma04g12860, Zosma05g20830, Zosma06g10810, Zosma06g05700, Zosma07g04580

Multi-process regulation > Programmed Cell Death (PCD) system > PCD suppressor (BON) (1):
Zosma04g02970

Multi-process regulation > Programmed Cell Death (PCD) system > PCD regulatory factor (PDCD5) (1):
- Zosma03g00840

Multi-process regulation > Programmed Cell Death (PCD) system > CPR5-CKI signalling pathway (1):
Zosma03g20130

Identifier: 27.2
Parent bin: Multi-process regulation
Child terms with annotated genes: Multi-process regulation > Programmed Cell Death (PCD) system > PCD regulatory protein (LSD/LOL) (3); Multi-process regulation > Programmed Cell Death (PCD) system > PCD regulatory factor (ILP) (2); Multi-process regulation > Programmed Cell Death (PCD) system > PCD regulatory protein (CAD1) (1); Multi-process regulation > Programmed Cell Death (PCD) system > LSD-interacting PCD regulatory protein (GILP) (1); Multi-process regulation > Programmed Cell Death (PCD) system > PCD suppressor (BI-1) (1); Multi-process regulation > Programmed Cell Death (PCD) system > vacuole-mediated cell death (21); Multi-process regulation > Programmed Cell Death (PCD) system > PCD suppressor (BON) (1); Multi-process regulation > Programmed Cell Death (PCD) system > PCD regulatory factor (PDCD5) (1); Multi-process regulation > Programmed Cell Death (PCD) system > CPR5-CKI signalling pathway (1)
